Glycolysis / Gluconeogenesis in Microbacterium mangrovi MUSC 115
Subsystem of EMBL GEMs Microbacterium mangrovi MUSC 115, a genome-scale metabolic model of Microbacterium mangrovi MUSC 115. It holds 23 reactions and 39 genes.
The model file names no subsystems; reactions are grouped by the subsystem or pathway that their identifiers have in BiGG, VMH, KEGG or MetaCyc, so a group may be only a fragment of its pathway.

reaction | equation | compartment | EC | gene rule | PMID
Enolase | D-Glycerate 2-phosphate <=> H2O + Phosphoenolpyruvate | cytosol | 4.2.1.11 | WP_039397030.1 | -
Pyruvate kinase | ADP + H+ + Phosphoenolpyruvate => ATP + Pyruvate | cytosol | 2.7.1.40 | WP_039396746.1 or WP_039399210.1 | -
L-lactate dehydrogenase | L-Lactate + NAD+ <=> H+ + NADH + Pyruvate | cytosol | 1.1.1.27 | WP_039394495.1 | -
Pyruvate dehydrogenase | CoA + NAD+ + Pyruvate => Acetyl-CoA + CO2 + NADH | cytosol | 2.3.1.12 | WP_039399218.1 and WP_039399246.1 and WP_039400618.1 | -
Pyruvate-ferredoxin oxidoreductase | CoA + Pyruvate + 2 Oxidized ferredoxin => Acetyl-CoA + CO2 + H+ + 2 Reduced ferredoxin | cytosol | 1.2.7.1, 1.2.7.11 | - | -
Glucose 6 phosphate isomerase | Beta D glucose 6 phosphate <=> D-Fructose 6-phosphate | cytosol | 5.3.1.9 | WP_039400423.1 | -
Phosphofructokinase | ATP + D-Fructose 6-phosphate => ADP + D-Fructose 1,6-bisphosphate + H+ | cytosol | 2.7.1.11 | WP_039396473.1 or (WP_039396473.1 and WP_039401889.1) | -
Fructose-bisphosphate aldolase | D-Fructose 1,6-bisphosphate <=> Dihydroxyacetone phosphate + Glyceraldehyde 3-phosphate | cytosol | 4.1.2.13 | WP_039396977.1 or WP_039398692.1 | -
Triose-phosphate isomerase | Dihydroxyacetone phosphate <=> Glyceraldehyde 3-phosphate | cytosol | 5.3.1.1 | WP_039400441.1 or WP_039400444.1 or WP_052226836.1 | -
Glyceraldehyde-3-phosphate dehydrogenase | Glyceraldehyde 3-phosphate + NAD+ + Phosphate <=> 3-Phospho-D-glyceroyl phosphate + H+ + NADH | cytosol | 1.2.1.59 | WP_039400447.1 or WP_052227020.1 | -
Phosphoglycerate kinase | 3-Phospho-D-glycerate + ATP <=> 3-Phospho-D-glyceroyl phosphate + ADP | cytosol | 2.7.2.3 | WP_039400444.1 | -
Fructose-bisphosphatase | D-Fructose 1,6-bisphosphate + H2O => D-Fructose 6-phosphate + Phosphate | cytosol | 3.1.3.11 | WP_039396975.1 | -
Glucose-6-phosphate isomerase | D-Glucose 6-phosphate <=> D-Fructose 6-phosphate | cytosol | 5.3.1.9 | WP_039400423.1 or WP_039401540.1 | -
Glycine-cleavage complex | NAD+ + Dihydrolipolprotein => H+ + NADH + Lipoylprotein | cytosol | 1.8.1.4 | WP_039394690.1 and WP_039395296.1 | -
PEPCK re | GTP + Oxaloacetate => CO2 + GDP + Phosphoenolpyruvate | cytosol | 4.1.1.32 | WP_039403064.1 | -
Phosphoglycerate mutase | D-Glycerate 2-phosphate <=> 3-Phospho-D-glycerate | cytosol | 5.4.2.12 | WP_039394551.1 or WP_039396043.1 or WP_039397354.1 or WP_039401843.1 or WP_039402962.1 or WP_039403406.1 or WP_082008378.1 | -
Glucose-6-phosphate phosphatase | D-Glucose 6-phosphate + H2O => D-Glucose + Phosphate | cytosol | 3.1.3.9 | WP_082007986.1 | -
Hexokinase (D-glucose:ATP) | ATP + D-Glucose => ADP + D-Glucose 6-phosphate + H+ | cytosol | 2.7.1.2 | WP_039400600.1 or WP_039402726.1 or WP_052226511.1 or WP_052226697.1 or WP_082008148.1 | -
1,4-alpha-glucan branching enzyme (glycogen -> bglycogen) | Glycogen => Branching glycogen | cytosol | 2.4.1.18 | WP_039399614.1 | -
Glycogen debranching enzyme (bglycogen -> glycogen) | Branching glycogen => Glycogen | cytosol | 2.4.1.18 | WP_039395620.1 | -
Glycogen phosphorylase | Glycogen + Phosphate => D-Glucose 1-phosphate | cytosol | - | WP_039396292.1 or WP_039399614.1 | -
Glucose-1-phosphate adenylyltransferase | ATP + D-Glucose 1-phosphate + H+ => ADPglucose + Diphosphate | cytosol | 2.7.7.27 | WP_039403386.1 | -
Glycogen synthase (ADPGlc) | ADPglucose => ADP + Glycogen + H+ | cytosol | 2.4.1.21 | - | -